CTP biosynthesis via de novo pathway in Chitinophaga ginsengisegetis

Class: Pyrimidine metabolism. Proteins placed by automatic annotation (unreviewed entries).

Sub-pathway: UDP from UMP (UMPK route)
Step 1 of 1: UMP kinase (EC 2.7.4.22). Genes: pyrH (SAMN05660461_4069, A0A1T5P658)
  UMP + ATP = UDP + ADP [RHEA:24400]

Sub-pathway: CTP from UDP
Step 2 of 2: CTP synthase (glutamine hydrolyzing) (EC 6.3.4.2). Genes: pyrG (SAMN05660461_1815, A0A1T5NIZ9)
  UTP + L-glutamine + ATP + H2O = CTP + L-glutamate + ADP + phosphate + 2 H(+) [RHEA:26426]
  L-glutamine + H2O = L-glutamate + NH4(+) [RHEA:15889]
  UTP + NH4(+) + ATP = CTP + ADP + phosphate + 2 H(+) [RHEA:16597]
